L-glutamate biosynthesis via GLT pathway in Naumovozyma castellii

Class: Amino-acid biosynthesis. Proteins placed by automatic annotation (unreviewed entries).

Sub-pathway: L-glutamate from 2-oxoglutarate and L-glutamine (NAD(+) route)
Step 1 of 1: glutamate synthase (NADH) (EC 1.4.1.14). Genes: NCAS0A14190 (NCAS_0A14190, G0V927)
  2 L-glutamate + NAD(+) = L-glutamine + 2-oxoglutarate + NADH + H(+) [RHEA:13753]
